A KEGG organism pathway
Organism: Macrococcoides caseolyticum (Prokaryotes > Bacteria > Bacilli > Macrococcoides)
Projected from a reference pathway through KEGG orthologs, so not all of it need apply to this organism.

Genes
  secDF (MCCL_1276): protein translocase membrane protein SecDF subunit [K12257]
  secE (MCCL_1873): preprotein translocase subunit SecE [K03073]
  secG (MCCL_0526): preprotein translocase SecG subunit [K03075]
  secY (MCCL_0215): preprotein translocase SecY subunit [K03076]
  MCCL_1745: conserved hypothetical protein [K03217]
  secA (MCCL_0502): preprotein translocase subunit SecA [K03070; EC 7.4.2.8]
  ftsY (MCCL_0819): signal recognition particle GTPase FtsY [K03110]
  ffh (MCCL_0821): signal recognition particle protein [K03106; EC 3.6.5.4]
  MCCL_1720: conserved hypothetical protein [K03118]

This pathway is Bacterial secretion system - Macrococcoides caseolyticum.
KEGG pathway mcl03070
Class: Environmental Information Processing > Membrane transport

Gram-negative bacteria secrete a wide range of proteins whose functions include biogenesis of organelles, such as pilli and flagella, nutrient acquisition, virulence, and efflux of drugs and other toxins. Six distinct secretion systems have been shown to mediate protein export through the inner and outer membranes of Gram-negative bacteria. These pathways are highly conserved throughout the Gram-negative bacterial species. In Gram-positive bacteria, secreted proteins are commonly translocated across the single membrane by the Sec pathway or the two-arginine (Tat) pathway.
